Isoprenoid biosynthesis in Chlorobium limicola

Genome GCF_000020465.1 (Chlorobiota); 8 of 18 orthologous groups present.

- GpsA, Glycerol-3-phosphate dehydrogenase (COG0240; EC 1.1.1.94): CLIM_RS12115 (WP_012467302.1, 333 aa)
- LldD, Isopentenyl-diphosphate delta-isomerase (COG1304; EC 5.3.3.2): CLIM_RS01630 (WP_012465291.1, 360 aa)
- Dxr, 1-deoxy-D-xylulose 5-phosphate reductoisomerase (COG0743; EC 1.1.1.267): CLIM_RS00425 (WP_012465072.1, 382 aa)
- IspA, Geranylgeranyl pyrophosphate synthase (COG0142; EC 2.5.1.10): CLIM_RS01625 (WP_012465290.1, 332 aa), CLIM_RS05500 (WP_012466049.1, 324 aa)
- IspD, 2-C-methyl-D-erythritol 4-phosphate cytidylyltransferase (COG1211; EC 2.7.7.60): CLIM_RS07580 (WP_041465966.1, 246 aa)
- IspE, 4-diphosphocytidyl-2-C-methyl-D-erythritol 2-phosphate synthase (COG1947; EC 2.7.1.148): CLIM_RS08565 (WP_012466615.1, 288 aa)
- IspG, 4-hydroxy-3-methylbut-2-enyl diphosphate synthase IspG/GcpE (COG0821; EC 1.17.7.1;EC 1.17.7.3): CLIM_RS00995 (WP_012465168.1, 679 aa)
- IspH, 4-Hydroxy-3-methylbut-2-enyl diphosphate reductase IspH (COG0761; EC 1.17.7.4): CLIM_RS01790 (WP_012465319.1, 324 aa)
Not found in this genome: GlpA (COG0578), DAK1 (COG2376), GldA (COG0371), PksG (COG3425), HMG1 (COG1257), ERG12 (COG1577), ERG8 (COG3890), MVD1 (COG3407), Idi (COG1443), IspF (COG0245)
